Pathway: Porphyrin metabolism - Chania multitudinisentens
KEGG pathway sfo00860
Organism: Chania multitudinisentens (Prokaryotes > Bacteria > Enterobacteria > Chania)
The steps and any description are KEGG's general ones. This genome's genes are matched to them by orthology.
Class: Metabolism > Metabolism of cofactors and vitamins

Heme biosynthesis, plants and bacteria, glutamate => heme (module M00121, complete in this genome)
1. L-Glutamate => L-Glutamyl-tRNA(Glu). tRNA(Glu) + L-Glutamate + ATP <=> L-Glutamyl-tRNA(Glu) + Diphosphate + AMP (R05578, EC 6.1.1.17). Catalysed by glutamyl-tRNA synthetase: gltX (Z042_04095).
2. L-Glutamyl-tRNA(Glu) => (S)-4-Amino-5-oxopentanoate. L-Glutamyl-tRNA(Glu) + NADPH + H+ <=> (S)-4-Amino-5-oxopentanoate + tRNA(Glu) + NADP+ (R04109, EC 1.2.1.70). Catalysed by glutamyl-tRNA reductase: hemA (Z042_01180).
3. (S)-4-Amino-5-oxopentanoate => 5-Aminolevulinate. 5-Aminolevulinate <=> (S)-4-Amino-5-oxopentanoate (R02272, EC 5.4.3.8). Catalysed by glutamate-1-semialdehyde 2,1-aminomutase: Z042_17675.
4. 5-Aminolevulinate => Porphobilinogen. 2 5-Aminolevulinate <=> Porphobilinogen + 2 H2O (R00036, EC 4.2.1.24). Catalysed by porphobilinogen synthase: Z042_13360.
5. Porphobilinogen => Hydroxymethylbilane. 4 Porphobilinogen + H2O <=> Hydroxymethylbilane + 4 Ammonia (R00084, EC 2.5.1.61). Catalysed by hydroxymethylbilane synthase: hemC (Z042_12895).
6. Hydroxymethylbilane => Uroporphyrinogen III. Hydroxymethylbilane <=> Uroporphyrinogen III + H2O (R03165, EC 4.2.1.75). Catalysed by uroporphyrinogen-III synthase: hemD (Z042_12890).
7. Uroporphyrinogen III => Coproporphyrinogen III. Uroporphyrinogen III <=> Coproporphyrinogen III + 4 CO2 (R03197, EC 4.1.1.37). Catalysed by uroporphyrinogen decarboxylase: hemE (Z042_13565).
8. Coproporphyrinogen III => Protoporphyrinogen IX. Coproporphyrinogen III + Oxygen <=> Protoporphyrinogen IX + 2 CO2 + 2 H2O (R03220, EC 1.3.3.3). Catalysed by coproporphyrinogen III oxidase: Z042_04405. Alternatively: Coproporphyrinogen III + 2 S-Adenosyl-L-methionine <=> Protoporphyrinogen IX + 2 CO2 + 2 L-Methionine + 2 5'-Deoxyadenosine (R06895, EC 1.3.98.3). Catalysed by oxygen-independent coproporphyrinogen III oxidase: Z042_11685.
9. Protoporphyrinogen IX => Protoporphyrin. Protoporphyrinogen IX + 3 Quinone <=> Protoporphyrin + 3 Hydroquinone (R09489, EC 1.3.5.3). Catalysed by menaquinone-dependent protoporphyrinogen oxidase: Z042_13415.
10. Protoporphyrin => Heme. Protoporphyrin + Fe2+ <=> Heme + 2 H+ (R00310, EC 4.98.1.1). Catalysed by protoporphyrin/coproporphyrin ferrochelatase: Z042_19080.

Siroheme biosynthesis, glutamyl-tRNA => siroheme (module M00846, complete in this genome)
1. L-Glutamyl-tRNA(Glu) => (S)-4-Amino-5-oxopentanoate. Reaction R04109 (hemA), as in step 2 of module M00121.
2. (S)-4-Amino-5-oxopentanoate => 5-Aminolevulinate. Reaction R02272 (Z042_17675), as in step 3 of module M00121.
3. 5-Aminolevulinate => Porphobilinogen. Reaction R00036 (Z042_13360), as in step 4 of module M00121.
4. Porphobilinogen => Hydroxymethylbilane. Reaction R00084 (hemC), as in step 5 of module M00121.
5. Hydroxymethylbilane => Uroporphyrinogen III. Reaction R03165 (hemD), as in step 6 of module M00121.
6. Uroporphyrinogen III => Precorrin 2. 2 S-Adenosyl-L-methionine + Uroporphyrinogen III <=> 2 S-Adenosyl-L-homocysteine + Precorrin 2 (R03194, EC 2.1.1.107). Catalysed by uroporphyrin-III C-methyltransferase / precorrin-2 dehydrogenase / sirohydrochlorin ferrochelatase: Z042_17920; uroporphyrin-III C-methyltransferase: Z042_12885.
7. Precorrin 2 => Sirohydrochlorin. Precorrin 2 + NAD+ <=> Sirohydrochlorin + NADH + H+ (R03947, EC 1.3.1.76). Catalysed by uroporphyrin-III C-methyltransferase / precorrin-2 dehydrogenase / sirohydrochlorin ferrochelatase: Z042_17920.
8. Sirohydrochlorin => Siroheme. Siroheme + 2 H+ <=> Fe2+ + Sirohydrochlorin (R02864, EC 4.99.1.4). Catalysed by uroporphyrin-III C-methyltransferase / precorrin-2 dehydrogenase / sirohydrochlorin ferrochelatase: Z042_17920.

Further reactions
Cob(II)yrinate a,c diamide => Adenosyl cobyrinate a,c diamide. 2 ATP + 2 Cob(II)yrinate a,c diamide + [Reduced NADPH---hemoprotein reductase] <=> 2 Triphosphate + 2 Adenosyl cobyrinate a,c diamide + [Oxidized NADPH---hemoprotein reductase] (R12184, EC 2.5.1.17). Catalysed by cob(I)alamin adenosyltransferase: Z042_00255.
Coproporphyrin III => Fe-coproporphyrin III. Fe-coproporphyrin III + 2 H+ <=> Coproporphyrin III + Fe2+ (R11329, EC 4.99.1.9). Catalysed by protoporphyrin/coproporphyrin ferrochelatase: Z042_19080.
Cob(I)yrinate a,c diamide => Adenosyl cobyrinate a,c diamide. Cob(I)yrinate a,c diamide + ATP <=> Adenosyl cobyrinate a,c diamide + Triphosphate (R05220, EC 2.5.1.17). Catalysed by cob(I)alamin adenosyltransferase: Z042_00255.
Uroporphyrinogen I => Coproporphyrinogen I. Uroporphyrinogen I <=> Coproporphyrinogen I + 4 CO2 (R04972, EC 4.1.1.37). Catalysed by uroporphyrinogen decarboxylase: hemE.
Fe2+ => Fe3+. Oxygen + 4 Fe2+ + 4 H+ <=> 4 Fe3+ + 2 H2O (R00078, EC 1.16.3.1). Catalysed by bacterioferritin: Z042_09985.
Heme => Heme O. Heme + H2O + trans,trans-Farnesyl diphosphate <=> Heme O + Diphosphate (R07411, EC 2.5.1.141). Catalysed by heme o synthase: Z042_18850.
Cob(I)alamin => Cobamide coenzyme. ATP + Cob(I)alamin <=> Triphosphate + Cobamide coenzyme (R01492, EC 2.5.1.17). Catalysed by cob(I)alamin adenosyltransferase: Z042_00255.
Cobinamide => Adenosyl cobinamide. ATP + Cobinamide <=> Triphosphate + Adenosyl cobinamide (R07268, EC 2.5.1.17). Catalysed by cob(I)alamin adenosyltransferase: Z042_00255.

Modules complete in this genome
Heme biosynthesis, plants and bacteria, glutamate => heme (M00121)
Siroheme biosynthesis, glutamyl-tRNA => siroheme (M00846)
